Organism: Gossypium aridum. Proteins placed by automatic annotation (unreviewed entries).

Sub-pathway: D-ribose 5-phosphate from D-ribulose 5-phosphate (non-oxidative stage)
Step 1 of 1: ribose-5-phosphate isomerase (EC 5.3.1.6). Genes: Goari_018345 (A0A7J8WQQ4), Goari_012552 (A0A7J8X0T1), Goari_024145 (A0A7J8X5D8)
  aldehydo-D-ribose 5-phosphate = D-ribulose 5-phosphate [RHEA:14657]

Sub-pathway: D-glyceraldehyde 3-phosphate and beta-D-fructose 6-phosphate from D-ribose 5-phosphate and D-xylulose 5-phosphate (non-oxidative stage)
Step 2 of 3: transaldolase (EC 2.2.1.2). Genes: Goari_005507 (A0A7J8YPH1)
  D-sedoheptulose 7-phosphate + D-glyceraldehyde 3-phosphate = D-erythrose 4-phosphate + beta-D-fructose 6-phosphate [RHEA:17053]

Sub-pathway: D-ribulose 5-phosphate from D-glucose 6-phosphate (oxidative stage)
Step 1 of 3: glucose-6-phosphate dehydrogenase (NADP(+)) (EC 1.1.1.49); glucose-6-phosphate dehydrogenase [NAD(P)(+)] (EC 1.1.1.363). Genes: Goari_017109 (A0A7J8WKY5), Goari_017288 (A0A7J8WLD6), Goari_014020 (A0A7J8XGJ2)
  D-glucose 6-phosphate + NADP(+) = 6-phospho-D-glucono-1,5-lactone + NADPH + H(+) [RHEA:15841]
Step 2 of 3: 6-phosphogluconolactonase (EC 3.1.1.31). Genes: Goari_024020 (A0A7J8X5C0), Goari_003987 (A0A7J8Y237), Goari_022754 (A0A7J8YNN0)
  6-phospho-D-glucono-1,5-lactone + H2O = 6-phospho-D-gluconate + H(+) [RHEA:12556]
Step 3 of 3: phosphogluconate dehydrogenase (NADP(+)-dependent, decarboxylating) (EC 1.1.1.44). Genes: Goari_007465 (A0A7J8XRR9)
  6-phospho-D-gluconate + NADP(+) = D-ribulose 5-phosphate + CO2 + NADPH [RHEA:10116]

Not placed at a step:
Other members. Genes: Goari_015981 (A0A7J8WH56), Goari_016725 (A0A7J8WJE5), Goari_020220 (A0A7J8WVF3)

Pathway: pentose phosphate pathway (carbohydrate degradation) in Gossypium aridum.
